# 26 > 9 > 3

Organism: Solanum tuberosum
Source: MapMan bin assignment (Mercator4 v7, UniTato)

Genes assigned to this bin (2):
- Soltu.DM.07G028510
- Soltu.DM.07G028520

Identifier: 26.9.3
Parent bin: External stimuli response > damage
